# Cobalamin transport and metabolism - Paenibacillus taichungensis
KEGG pathway ptac04980
Organism: Paenibacillus taichungensis (Prokaryotes > Bacteria > Bacilli > Paenibacillus)
Projected from a reference pathway through KEGG orthologs, so not all of it need apply to this organism.
Only part of this genome's gene assignments is listed here.
Class: Organismal Systems > Digestive system

## Genes
* metH (ACJYJG_19350): 5-methyltetrahydrofolate--homocysteine methyltransferase [K00548; EC 2.1.1.13]
